Oxidative Phosphorylation in Chryseobacterium vrystaatense LMG 22846
Subsystem of EMBL GEMs Chryseobacterium vrystaatense LMG 22846, a genome-scale metabolic model of Chryseobacterium vrystaatense LMG 22846. It holds 15 reactions and 19 genes.
The model file names no subsystems; reactions are grouped by the subsystem or pathway that their identifiers have in BiGG, VMH, KEGG or MetaCyc, so a group may be only a fragment of its pathway.

- 4 H+ [cytosol] + 0.5 O2 [periplasm] + 2 Ferrocytochrome c6 [periplasm] → 2 H+ [periplasm] + H2O [periplasm] + 2 Ferricytochrome c6 [periplasm]. Cytochrome c oxidase, synechocystis (2 protons), no gene assigned.
- Glycerol 3-phosphate + Ubiquinone-8 → Dihydroxyacetone phosphate + Ubiquinol-8 in the cytosol. Glycerol-3-phosphate dehydrogenase (ubiquinone-8), encoded by WP_034739856.1.
- Glycerol 3-phosphate + Menaquinone 8 → Dihydroxyacetone phosphate + Menaquinol 8 in the cytosol. Glycerol-3-phosphate dehydrogenase (menaquinone-8), encoded by WP_034739856.1.
- Ubiquinone-8 [cytosol] + D-Glucose [periplasm] + H2O [periplasm] → Ubiquinol-8 [cytosol] + D-Gluconate [periplasm] + H+ [periplasm]. Glucose dehydrogenase (ubiquinone-8 as acceptor) (periplasm), encoded by WP_034739983.1.
- H+ + Menaquinone 8 + NADH → Menaquinol 8 + NAD+ in the cytosol. NADH dehydrogenase (menaquinone-8 & 0 protons), encoded by WP_034744638.1 or WP_034749208.1.
- H+ + NADH + Ubiquinone-8 → NAD+ + Ubiquinol-8 in the cytosol. NADH dehydrogenase (ubiquinone-8 ), encoded by WP_034749208.1.
- H+ + NADPH + Ubiquinone-8 → NADP+ + Ubiquinol-8 in the cytosol. NADPH Quinone Reductase (Ubiquinone-8), encoded by WP_034741760.1 or WP_034741783.1.
- H+ + Menaquinone 8 + NADPH → Menaquinol 8 + NADP+ in the cytosol. NADPH Quinone Reductase (Menaquinone-8), encoded by WP_034741760.1 or WP_034744638.1.
- H2O + Pyruvate + Ubiquinone-8 → Acetate + CO2 + Ubiquinol-8 in the cytosol. Pyruvate oxidase, encoded by WP_034740033.1.
- H+ + NADPH + Ubiquinone → NADP+ + Ubiquinol in the cytosol. QRr, encoded by WP_034744961.1.
- H+ + NADPH + Oxidized thioredoxin → NADP+ + Reduced thioredoxin in the cytosol. Thioredoxin reductase (NADPH) (EC 1.8.1.9), encoded by WP_034731014.1 or WP_034741451.1 or WP_034741454.1 or WP_034744080.1 or WP_034746291.1 or (WP_034731014.1 and WP_034741495.1) or (WP_034731014.1 and WP_034745776.1) or (WP_034731014.1 and WP_034750656.1) or (WP_034741495.1 and WP_034745844.1 and WP_034748142.1 and WP_034749185.1).
- 2-Demethylmenaquinol 8 [cytosol] + Dimethyl sulfoxide [extracellular space] → 2-Demethylmenaquinone 8 [cytosol] + Dimethyl sulfide [extracellular space] + H2O [extracellular space]. Dimethyl sulfoxide reductase (Demethylmenaquinol 8), no gene assigned.
- 2-Demethylmenaquinone 8 + Glycerol 3-phosphate → 2-Demethylmenaquinol 8 + Dihydroxyacetone phosphate in the cytosol. Glycerol-3-phosphate dehydrogenase (demethylmenaquinone-8) (EC 1.1.99.5), encoded by WP_034739856.1.
- 2-Demethylmenaquinone 8 + H+ + NADH → 2-Demethylmenaquinol 8 + NAD+ in the cytosol. NADH dehydrogenase (demethylmenaquinone-8 & 0 protons), encoded by WP_034749208.1.
- 2-Demethylmenaquinone 8 + H+ + NADPH → 2-Demethylmenaquinol 8 + NADP+ in the cytosol. NADPH Quinone Reductase (2-Demethylmenaquinone-8), encoded by WP_034741760.1.